1,2-propanediol degradation in Paenibacillus rhizosphaerae

Class: Polyol metabolism. Proteins placed by automatic annotation (unreviewed entries).

Member: phosphate propanoyltransferase (EC 2.3.1.222). Genes: BK138_07710 (A0A1R1F2S4)
  propanoyl-CoA + phosphate = propanoyl phosphate + CoA [RHEA:28046]
